Styrene degradation in Accumulibacter phosphatis (strain UW-1)
Subsystem of Path2Models BMID000000140997, a genome-scale metabolic model of Accumulibacter phosphatis (strain UW-1). It holds 8 reactions and 8 genes.
The model assigns no subsystems; reactions are grouped by the KEGG pathway of their KEGG reaction, so a group may be only a fragment of its pathway. Arrows are two-way because the pipeline did not curate directions.

1. phenylacetonitrile aminohydrolase, EC 3.5.5.1
   2 H2O + phenylacetonitrile <=> NH4(+) + phenylacetate  (intracellular)
   Genes: CAP2UW1_4066

2. Acrylonitrile aminohydrolase, EC 3.5.5.1, 3.5.5.5, 3.5.5.7
   H(+) + 2 H2O + acrylonitrile <=> H(+) + acrylate + NH4(+)  (intracellular)

3. R05551, EC 3.5.1.4, 3.5.1.49
   H2O + acrylamide <=> acrylate + NH4(+)  (intracellular)
   Genes: MetaCyc_GHXL_696_MONOMER

4. R05508, EC 2.8.3.1
   (S)-lactate + acetyl-CoA(4-) <=> lactoyl-CoA(4-) + acetate  (intracellular)
   Genes: CAP2UW1_0217 or CAP2UW1_1893

5. acrylamide hydro-lyase, EC 4.2.1.66, 4.2.1.84
   H2O + acrylonitrile <=> acrylamide  (intracellular)

6. 4-Maleylacetoacetate cis-trans-isomerase, EC 5.2.1.2
   4-maleylacetoacetate <=> 4-fumarylacetoacetate(2-)  (intracellular)
   Genes: MetaCyc_GHXL_2330_MONOMER

7. 4-fumarylacetoacetate fumarylhydrolase, EC 3.7.1.2
   H2O + 4-fumarylacetoacetate(2-) <=> H(+) + acetoacetate + fumarate(2-)  (intracellular)
   Genes: CAP2UW1_2311 or MetaCyc_GHXL_2331_MONOMER or MetaCyc_GHXL_4090_MONOMER

8. Homogentisate:oxygen 1,2-oxidoreductase (decyclizing), EC 1.13.11.5
   H(+) + 4-maleylacetoacetate <=> homogentisate + dioxygen  (intracellular)

Genes: CAP2UW1_2311, MetaCyc_GHXL_2331_MONOMER, MetaCyc_GHXL_4090_MONOMER, CAP2UW1_4066, CAP2UW1_0217, CAP2UW1_1893, MetaCyc_GHXL_696_MONOMER, MetaCyc_GHXL_2330_MONOMER